Organism: Durio zibethinus
Source: MapMan bin assignment (PLAZA 5.0)

Genes assigned to this bin (8):
Duzib052G1079, Duzib150G0215, Duzib151G0614, Duzib160G0824, Duzib168G0821, Duzib187G1475, Duzib212G0718, Duzib235G0937

MapMan bin: Cell cycle organisation > mitosis and meiosis > chromosome segregation > microtubule destabilizing motor protein (Kinesin-13)
Identifier: 13.3.2.4
Parent bin: Cell cycle organisation > mitosis and meiosis > chromosome segregation
